# Phosphatidylinositol signaling system - Dasypus novemcinctus (nine-banded armadillo)
KEGG pathway dnm04070
Organism: Dasypus novemcinctus (nine-banded armadillo) (Eukaryotes > Animals > Mammals > other Eutheria)
The steps and any description are KEGG's general ones. This genome's genes are matched to them by orthology.
Class: Environmental Information Processing > Signal transduction

## Reactions
- 1D-myo-Inositol 3-phosphate => myo-Inositol. 1D-myo-Inositol 3-phosphate + H2O <=> myo-Inositol + Orthophosphate (R01187, EC 3.1.3.25). Catalysed by myo-inositol-1(or 4)-monophosphatase: IMPA2 (101427371), IMPA1 (101443088).
- myo-Inositol + CDP-diacylglycerol => 1-Phosphatidyl-D-myo-inositol. CDP-diacylglycerol + myo-Inositol <=> CMP + 1-Phosphatidyl-D-myo-inositol (R01802, EC 2.7.8.11). Catalysed by CDP-diacylglycerol--inositol 3-phosphatidyltransferase: CDIPT (101417736).
- 1-Phosphatidyl-D-myo-inositol => 1,2-Diacyl-sn-glycerol + Inositol 1-phosphate. 1-Phosphatidyl-D-myo-inositol + H2O <=> Inositol 1-phosphate + 1,2-Diacyl-sn-glycerol (R03332, EC 3.1.4.11). Catalysed by phosphatidylinositol phospholipase C, gamma-1: PLCG1 (101411498); phosphatidylinositol phospholipase C, delta: PLCD3 (101419780), PLCD1 (101443322); phosphatidylinositol phospholipase C, beta: PLCB3 (101413654), PLCB4 (101419878), PLCB1 (101420315), PLCB2 (101427179); phosphatidylinositol phospholipase C, gamma-2: PLCG2 (101428386); phosphatidylinositol phospholipase C, epsilon: PLCE1 (101438594); phosphatidylinositol phospholipase C, zeta: PLCZ1 (101432969).
- Inositol 1-phosphate => myo-Inositol. Inositol 1-phosphate + H2O <=> myo-Inositol + Orthophosphate (R01185, EC 3.1.3.25). Catalysed by myo-inositol-1(or 4)-monophosphatase: IMPA2, IMPA1.
- 1,2-Diacyl-sn-glycerol => Phosphatidate. ATP + 1,2-Diacyl-sn-glycerol <=> ADP + Phosphatidate (R02240, EC 2.7.1.107). Catalysed by diacylglycerol kinase (ATP): DGKA (101410637), DGKZ (101411746), DGKG (101416386), DGKB (101428018), DGKH (101432231), DGKE (101436887), DGKI (101436995), DGKD (101438679), DGKQ (101447959).
- Phosphatidate => CDP-diacylglycerol. CTP + Phosphatidate <=> Diphosphate + CDP-diacylglycerol (R01799, EC 2.7.7.41). Catalysed by phosphatidate cytidylyltransferase: CDS1 (101413033), CDS2 (101434056).
- 1-Phosphatidyl-D-myo-inositol => 1-Phosphatidyl-1D-myo-inositol 4-phosphate. ATP + 1-Phosphatidyl-D-myo-inositol <=> ADP + 1-Phosphatidyl-1D-myo-inositol 4-phosphate (R03361, EC 2.7.1.67). Catalysed by phosphatidylinositol 4-kinase A: PI4KA (101420272); phosphatidylinositol 4-kinase type 2: PI4K2A (101414482), PI4K2B (101437724); phosphatidylinositol 4-kinase B: PI4KB (101421907).
- 1-Phosphatidyl-1D-myo-inositol 4-phosphate => 1-Phosphatidyl-D-myo-inositol 4,5-bisphosphate. ATP + 1-Phosphatidyl-1D-myo-inositol 4-phosphate <=> ADP + 1-Phosphatidyl-D-myo-inositol 4,5-bisphosphate (R03469, EC 2.7.1.68). Catalysed by 1-phosphatidylinositol-4-phosphate 5-kinase: PIP5K1C (101420980), 101425321, PIP5K1B (101439384).
- 1-Phosphatidyl-D-myo-inositol 4,5-bisphosphate => D-myo-Inositol 1,4,5-trisphosphate + 1,2-Diacyl-sn-glycerol. 1-Phosphatidyl-D-myo-inositol 4,5-bisphosphate + H2O <=> D-myo-Inositol 1,4,5-trisphosphate + 1,2-Diacyl-sn-glycerol (R03435, EC 3.1.4.11). Catalysed by phosphatidylinositol phospholipase C, gamma-1: PLCG1; phosphatidylinositol phospholipase C, delta: PLCD3, PLCD1; phosphatidylinositol phospholipase C, beta: PLCB3, PLCB4, PLCB1, PLCB2; phosphatidylinositol phospholipase C, gamma-2: PLCG2; phosphatidylinositol phospholipase C, epsilon: PLCE1; phosphatidylinositol phospholipase C, zeta: PLCZ1.
- D-myo-Inositol 1,4,5-trisphosphate => 1D-myo-Inositol 1,4-bisphosphate. D-myo-Inositol 1,4,5-trisphosphate + H2O <=> 1D-myo-Inositol 1,4-bisphosphate + Orthophosphate (R03394, EC 3.1.3.56). Catalysed by inositol polyphosphate 5-phosphatase INPP5A: INPP5A (101417604).
- 1D-myo-Inositol 1,4-bisphosphate => myo-Inositol 4-phosphate. 1D-myo-Inositol 1,3,4-trisphosphate + H2O <=> D-myo-Inositol 3,4-bisphosphate + Orthophosphate (R03427, EC 3.1.3.57). Catalysed by inositol polyphosphate 1-phosphatase: INPP1 (101431044).
- myo-Inositol 4-phosphate => myo-Inositol. myo-Inositol 4-phosphate + H2O <=> myo-Inositol + Orthophosphate (R01186, EC 3.1.3.25). Catalysed by myo-inositol-1(or 4)-monophosphatase: IMPA2, IMPA1.
- D-myo-Inositol 1,4,5-trisphosphate => 1D-myo-Inositol 1,3,4,5-tetrakisphosphate. ATP + D-myo-Inositol 1,4,5-trisphosphate <=> ADP + 1D-myo-Inositol 1,3,4,5-tetrakisphosphate (R03433, EC 2.7.1.127). Catalysed by 1D-myo-inositol-triphosphate 3-kinase: ITPKA (101419534), ITPKC (101427418), ITPKB (101445809).
- 1D-myo-Inositol 1,3,4,5-tetrakisphosphate => 1D-myo-Inositol 1,3,4-trisphosphate. 1D-myo-Inositol 1,3,4,5-tetrakisphosphate + H2O <=> 1D-myo-Inositol 1,3,4-trisphosphate + Orthophosphate (R03430, EC 3.1.3.56). Catalysed by inositol polyphosphate 5-phosphatase INPP5A: INPP5A.
- 1D-myo-Inositol 1,3,4-trisphosphate => D-myo-Inositol 3,4-bisphosphate. 1D-myo-Inositol 1,4-bisphosphate + H2O <=> myo-Inositol 4-phosphate + Orthophosphate (R03393, EC 3.1.3.57). Catalysed by inositol polyphosphate 1-phosphatase: INPP1.
- 1D-myo-Inositol 1,3,4-trisphosphate => 1D-myo-Inositol 1,3,4,6-tetrakisphosphate. ATP + 1D-myo-Inositol 1,3,4-trisphosphate <=> ADP + 1D-myo-Inositol 1,3,4,6-tetrakisphosphate (R03429, EC 2.7.1.159). Catalysed by inositol-1,3,4-trisphosphate 5/6-kinase / inositol-tetrakisphosphate 1-kinase: ITPK1 (105744380).
- 1D-myo-Inositol 1,3,4,6-tetrakisphosphate => 1D-myo-Inositol 1,3,4,5,6-pentakisphosphate. ATP + 1D-myo-Inositol 1,3,4,6-tetrakisphosphate <=> ADP + 1D-myo-Inositol 1,3,4,5,6-pentakisphosphate (R03478, EC 2.7.1.140). Catalysed by inositol-polyphosphate multikinase: IPMK (101438978).
- 1D-myo-Inositol 1,3,4,5,6-pentakisphosphate => Phytic acid. Phytic acid + ADP <=> 1D-myo-Inositol 1,3,4,5,6-pentakisphosphate + ATP (R05202, EC 2.7.1.158). Catalysed by inositol-pentakisphosphate 2-kinase: IPPK (101445706).
- Phytic acid => 1-Diphosinositol pentakisphosphate. ATP + Phytic acid <=> ADP + 1-Diphosinositol pentakisphosphate (R05799, EC 2.7.4.24). Catalysed by inositol-hexakisphosphate/diphosphoinositol-pentakisphosphate 1-kinase: PPIP5K1 (101421741), PPIP5K2 (101428453).
- 1-Diphosinositol pentakisphosphate => 1D-myo-Inositol 1,5-bis(diphosphate) 2,3,4,6-tetrakisphosphate. ATP + 1-Diphosinositol pentakisphosphate <=> ADP + 1D-myo-Inositol 1,5-bis(diphosphate) 2,3,4,6-tetrakisphosphate (R10548, EC 2.7.4.21). Catalysed by inositol-hexakisphosphate 5-kinase: IP6K3 (101425544), IP6K2 (101428827), IP6K1 (101442116).
- Phytic acid => 5-PP-InsP5. ATP + Phytic acid <=> ADP + 5-PP-InsP5 (R09087, EC 2.7.4.21). Catalysed by inositol-hexakisphosphate 5-kinase: IP6K3, IP6K2, IP6K1.
- 5-PP-InsP5 => 1D-myo-Inositol 1,5-bis(diphosphate) 2,3,4,6-tetrakisphosphate. ATP + 5-PP-InsP5 <=> ADP + 1D-myo-Inositol 1,5-bis(diphosphate) 2,3,4,6-tetrakisphosphate (R08964, EC 2.7.4.24). Catalysed by inositol-hexakisphosphate/diphosphoinositol-pentakisphosphate 1-kinase: PPIP5K1, PPIP5K2.
- 1D-myo-Inositol 1,3,4-trisphosphate => D-myo-Inositol 1,3-bisphosphate. 1D-myo-Inositol 1,3,4-trisphosphate + H2O <=> D-myo-Inositol 1,3-bisphosphate + Orthophosphate (R10950, EC 3.1.3.66). Catalysed by inositol polyphosphate-4-phosphatase: INPP4B (101413303), INPP4A (101431517).
- D-myo-Inositol 1,3-bisphosphate => Inositol 1-phosphate. D-myo-Inositol 1,3-bisphosphate + H2O <=> Inositol 1-phosphate + Orthophosphate (R03330, EC 3.1.3.64). Catalysed by myotubularin: MTM1 (101432449).
- 1D-myo-Inositol 1,3,4,5-tetrakisphosphate => 1D-myo-Inositol 1,3,4,5,6-pentakisphosphate. ATP + 1D-myo-Inositol 1,3,4,5-tetrakisphosphate <=> ADP + 1D-myo-Inositol 1,3,4,5,6-pentakisphosphate (R10953, EC 2.7.1.151). Catalysed by inositol-polyphosphate multikinase: IPMK.
- D-myo-Inositol 1,4,5-trisphosphate => 1D-myo-Inositol 1,4,5,6-tetrakisphosphate. ATP + D-myo-Inositol 1,4,5-trisphosphate <=> ADP + 1D-myo-Inositol 1,4,5,6-tetrakisphosphate (R05800, EC 2.7.1.151). Catalysed by inositol-polyphosphate multikinase: IPMK.
- 1D-myo-Inositol 1,4,5,6-tetrakisphosphate => 1D-myo-Inositol 1,3,4,5,6-pentakisphosphate. ATP + 1D-myo-Inositol 1,4,5,6-tetrakisphosphate <=> ADP + 1D-myo-Inositol 1,3,4,5,6-pentakisphosphate (R05801, EC 2.7.1.151). Catalysed by inositol-polyphosphate multikinase: IPMK.
- 1-Phosphatidyl-D-myo-inositol 4,5-bisphosphate => 1-Phosphatidyl-1D-myo-inositol 4-phosphate. 1-Phosphatidyl-D-myo-inositol 4,5-bisphosphate + H2O <=> 1-Phosphatidyl-1D-myo-inositol 4-phosphate + Orthophosphate (R04404, EC 3.1.3.36). Catalysed by inositol polyphosphate 5-phosphatase INPP5B/F: OCRL (101412799), INPP5B (101419553); inositol polyphosphate 5-phosphatase INPP5E: INPP5E (101421828); synaptojanin: SYNJ2 (101437954), SYNJ1 (101442695).
- 1-Phosphatidyl-1D-myo-inositol 4-phosphate => 1-Phosphatidyl-1D-myo-inositol 3,4-bisphosphate. ATP + 1-Phosphatidyl-1D-myo-inositol 4-phosphate <=> ADP + 1-Phosphatidyl-1D-myo-inositol 3,4-bisphosphate (R05795, EC 2.7.1.154). Catalysed by phosphatidylinositol-4-phosphate 3-kinase: PIK3C2G (101432529), PIK3C2A (101433266), PIK3C2B (101435301); phosphoinositide-3-kinase regulatory subunit alpha/beta/delta: PIK3R3 (101423744), PIK3R2 (101433347), PIK3R1 (101435351).
- 1-Phosphatidyl-1D-myo-inositol 3,4-bisphosphate => 1-Phosphatidyl-1D-myo-inositol 3-phosphate. D-myo-Inositol 3,4-bisphosphate + H2O <=> 1D-myo-Inositol 3-phosphate + Orthophosphate (R04372, EC 3.1.3.66). Catalysed by inositol polyphosphate-4-phosphatase: INPP4B, INPP4A.
- 1-Phosphatidyl-1D-myo-inositol 3-phosphate => 1-Phosphatidyl-D-myo-inositol. 1-Phosphatidyl-1D-myo-inositol 3-phosphate + H2O <=> 1-Phosphatidyl-D-myo-inositol + Orthophosphate (R03363, EC 3.1.3.64, 3.1.3.67). Catalysed by myotubularin: MTM1; phosphatidylinositol-3,4,5-trisphosphate 3-phosphatase and dual-specificity protein phosphatase PTEN: PTEN (101445493).
- 1-Phosphatidyl-D-myo-inositol => 1-Phosphatidyl-1D-myo-inositol 3-phosphate. ATP + 1-Phosphatidyl-D-myo-inositol <=> ADP + 1-Phosphatidyl-1D-myo-inositol 3-phosphate (R03362, EC 2.7.1.137, 2.7.1.154). Catalysed by phosphatidylinositol 3-kinase: PIK3C3 (101421948); phosphatidylinositol-4-phosphate 3-kinase: PIK3C2G, PIK3C2A, PIK3C2B; phosphoinositide-3-kinase regulatory subunit alpha/beta/delta: PIK3R3, PIK3R2, PIK3R1.
- 1-Phosphatidyl-1D-myo-inositol 3-phosphate => 1-Phosphatidyl-1D-myo-inositol 3,5-bisphosphate. ATP + 1-Phosphatidyl-1D-myo-inositol 3-phosphate <=> ADP + 1-Phosphatidyl-1D-myo-inositol 3,5-bisphosphate (R05802, EC 2.7.1.150). Catalysed by 1-phosphatidylinositol-3-phosphate 5-kinase: PIKFYVE (101442598).
- 1-Phosphatidyl-1D-myo-inositol 3,5-bisphosphate => 1-Phosphatidyl-1D-myo-inositol 5-phosphate. 1-Phosphatidyl-1D-myo-inositol 3,5-bisphosphate + H2O <=> 1-Phosphatidyl-1D-myo-inositol 5-phosphate + Orthophosphate (R10928, EC 3.1.3.95). Catalysed by myotubularin: MTM1; myotubularin-related protein 1/2: MTMR1 (101423486), MTMR2 (101423788); myotubularin-related protein 3/4: MTMR4 (101415910), MTMR3 (101417753); myotubularin-related protein 6/7/8: MTMR6 (101443591), MTMR7 (101447060); myotubularin-related protein 14: MTMR14 (101415058).
- 1-Phosphatidyl-1D-myo-inositol 5-phosphate => 1-Phosphatidyl-D-myo-inositol 4,5-bisphosphate. ATP + 1-Phosphatidyl-1D-myo-inositol 5-phosphate <=> ADP + 1-Phosphatidyl-D-myo-inositol 4,5-bisphosphate (R05803, EC 2.7.1.149). Catalysed by 1-phosphatidylinositol-5-phosphate 4-kinase: PIP4K2B (101417102), PIP4K2A (101439358).
- 1-Phosphatidyl-D-myo-inositol 4,5-bisphosphate => Phosphatidylinositol-3,4,5-trisphosphate. ATP + 1-Phosphatidyl-D-myo-inositol 4,5-bisphosphate <=> ADP + Phosphatidylinositol-3,4,5-trisphosphate (R04545, EC 2.7.1.153). Catalysed by phosphatidylinositol-4,5-bisphosphate 3-kinase catalytic subunit alpha/beta/delta: PIK3CB (101426945), PIK3CD (101443761), PIK3CA (101444276); phosphoinositide-3-kinase regulatory subunit alpha/beta/delta: PIK3R3, PIK3R2, PIK3R1.
- Phosphatidylinositol-3,4,5-trisphosphate => 1-Phosphatidyl-D-myo-inositol 4,5-bisphosphate. Phosphatidylinositol-3,4,5-trisphosphate + H2O <=> 1-Phosphatidyl-D-myo-inositol 4,5-bisphosphate + Orthophosphate (R04513, EC 3.1.3.67). Catalysed by phosphatidylinositol-3,4,5-trisphosphate 3-phosphatase and dual-specificity protein phosphatase PTEN: PTEN.
- 1-Phosphatidyl-D-myo-inositol 4,5-bisphosphate => 1-Phosphatidyl-1D-myo-inositol 5-phosphate. 1-Phosphatidyl-D-myo-inositol 4,5-bisphosphate + H2O <=> 1-Phosphatidyl-1D-myo-inositol 5-phosphate + Orthophosphate (R08981, EC 3.1.3.78). Catalysed by phosphatidylinositol-4,5-bisphosphate 4-phosphatase: PIP4P2 (101418300), PIP4P1 (101421442).
- Phosphatidylinositol-3,4,5-trisphosphate => 1-Phosphatidyl-1D-myo-inositol 3,4-bisphosphate. Phosphatidylinositol-3,4,5-trisphosphate + H2O <=> 1-Phosphatidyl-1D-myo-inositol 3,4-bisphosphate + Orthophosphate (R09827, EC 3.1.3.36, 3.1.3.86). Catalysed by inositol polyphosphate 5-phosphatase INPP5B/F: OCRL, INPP5B; phosphatidylinositol-3,4,5-trisphosphate 5-phosphatase 1: INPP5D (101446476); phosphatidylinositol-3,4,5-trisphosphate 5-phosphatase 2: INPPL1 (101429909); inositol polyphosphate 5-phosphatase INPP5E: INPP5E; synaptojanin: SYNJ2, SYNJ1.
- 1-Phosphatidyl-1D-myo-inositol 3,4-bisphosphate => 1-Phosphatidyl-1D-myo-inositol 4-phosphate. 1-Phosphatidyl-1D-myo-inositol 3,4-bisphosphate + H2O <=> 1-Phosphatidyl-1D-myo-inositol 4-phosphate + Orthophosphate (R06875, EC 3.1.3.64). Catalysed by myotubularin: MTM1.
- 1-Phosphatidyl-1D-myo-inositol 4-phosphate => 1,2-Diacyl-sn-glycerol + 1D-myo-Inositol 1,4-bisphosphate. 1-Phosphatidyl-1D-myo-inositol 4-phosphate + H2O <=> 1D-myo-Inositol 1,4-bisphosphate + 1,2-Diacyl-sn-glycerol (R10952, EC 3.1.4.11). Catalysed by phosphatidylinositol phospholipase C, gamma-1: PLCG1; phosphatidylinositol phospholipase C, delta: PLCD3, PLCD1; phosphatidylinositol phospholipase C, beta: PLCB3, PLCB4, PLCB1, PLCB2; phosphatidylinositol phospholipase C, gamma-2: PLCG2; phosphatidylinositol phospholipase C, epsilon: PLCE1; phosphatidylinositol phospholipase C, zeta: PLCZ1.
- 1-Phosphatidyl-1D-myo-inositol 4-phosphate => 1-Phosphatidyl-D-myo-inositol. 1-Phosphatidyl-1D-myo-inositol 4-phosphate + H2O <=> 1-Phosphatidyl-D-myo-inositol + Orthophosphate (R11680, EC 3.1.3.-). Catalysed by phosphatidylinositol 4-phosphatase: SACM1L (101413160); phosphatidylinositol 4-phosphatase: INPP5F (101416199).
- 1-Phosphatidyl-D-myo-inositol => 1-Phosphatidyl-1D-myo-inositol 5-phosphate. ATP + 1-Phosphatidyl-D-myo-inositol <=> ADP + 1-Phosphatidyl-1D-myo-inositol 5-phosphate (R10951, EC 2.7.1.150). Catalysed by 1-phosphatidylinositol-3-phosphate 5-kinase: PIKFYVE.

## Other genes on the map
- CALML4 (101412843): calmodulin-like protein 4 isoform X2 [K02183]
- CALM2 (101416595): calmodulin-2 [K02183]
- CALM1 (101417995): calmodulin-1 [K02183]
- PRKCB (101421680): protein kinase C beta type isoform X1 [K19662; EC 2.7.11.13]
- ITPR2 (101423325): inositol 1,4,5-trisphosphate receptor type 2 [K04959]
- ITPR3 (101425999): inositol 1,4,5-trisphosphate receptor type 3 [K04960]
- CALM3 (101426965): calmodulin-3 [K02183]
- ITPR1 (101429543): inositol 1,4,5-trisphosphate receptor type 1 [K04958]
- 101430299: calmodulin-like [K02183]
- 101437415: calmodulin-like protein 3 [K02183]
- BPNT2 (101446580): inositol monophosphatase 3 [K15759; EC 3.1.3.7]
- PRKCG (101447351): protein kinase C gamma type isoform X1 [K19663; EC 2.7.11.13]
- PRKCA (101447838): protein kinase C alpha type isoform X1 [K02677; EC 2.7.11.13]
- 105744587: calmodulin-like [K02183]

## Compounds on the reference map, across all species
Calcium cation; myo-Inositol; CDP-diacylglycerol; Phosphatidate; 1,2-Diacyl-sn-glycerol; Inositol 1-phosphate; 1-Phosphatidyl-D-myo-inositol; Phytic acid; 1D-myo-Inositol 1,4-bisphosphate; 1D-myo-Inositol 1,3,4-trisphosphate; D-myo-Inositol 1,4,5-trisphosphate; 1D-myo-Inositol 1,3,4,5-tetrakisphosphate; 1-Phosphatidyl-1D-myo-inositol 4-phosphate; 1D-myo-Inositol 1,3,4,5,6-pentakisphosphate; myo-Inositol 4-phosphate; 1D-myo-Inositol 3-phosphate; D-myo-Inositol 1,3-bisphosphate; D-myo-Inositol 3,4-bisphosphate; 1D-myo-Inositol 1,3,4,6-tetrakisphosphate; 1-Phosphatidyl-1D-myo-inositol 3-phosphate; 1-Phosphatidyl-D-myo-inositol 4,5-bisphosphate; Phosphatidylinositol-3,4,5-trisphosphate; 1-Diphosinositol pentakisphosphate; 5-PP-InsP5; 1-Phosphatidyl-1D-myo-inositol 3,4-bisphosphate; 1D-myo-Inositol 1,4,5,6-tetrakisphosphate; 1-Phosphatidyl-1D-myo-inositol 3,5-bisphosphate; 1-Phosphatidyl-1D-myo-inositol 5-phosphate; 1D-myo-Inositol 1,5-bis(diphosphate) 2,3,4,6-tetrakisphosphate

## Related pathways
- Calcium signaling pathway; Endocytosis; PI3K-Akt signaling pathway; Focal adhesion
